Organism: Methylophaga nitratireducenticrescens. Proteins placed by automatic annotation (unreviewed entries).

Sub-pathway: dinitrogen from nitrate
Step 4 of 4: nitrous-oxide reductase (EC 1.7.2.4). Genes: nosZ (Q7A_459, A0A0C5BY41)
  N2 + 2 Fe(III)-[cytochrome c] + H2O = nitrous oxide + 2 Fe(II)-[cytochrome c] + 2 H(+) [RHEA:43108]

Pathway: nitrate reduction (denitrification) (nitrogen metabolism) in Methylophaga nitratireducenticrescens.
